L-phenylalanine biosynthesis in Pseudomonas paraeruginosa

Class: Amino-acid biosynthesis. Proteins placed by automatic annotation (unreviewed entries).

Sub-pathway: phenylpyruvate from prephenate
Step 1 of 1: prephenate dehydratase (EC 4.2.1.51); chorismate mutase (EC 5.4.99.5). Genes: pheA (CSB93_3135, A0A2R3IRK0)
  prephenate + H(+) = 3-phenylpyruvate + CO2 + H2O [RHEA:21648]
  chorismate = prephenate [RHEA:13897]
